UMP biosynthesis via salvage pathway in Halorubrum tebenquichense DSM 14210

Class: Pyrimidine metabolism. Proteins placed by automatic annotation (unreviewed entries).

Sub-pathway: UMP from uracil
Step 1 of 1: uracil phosphoribosyltransferase (EC 2.4.2.9). Genes: upp (C472_07283, M0DUH8)
  UMP + diphosphate = 5-phospho-alpha-D-ribose 1-diphosphate + uracil [RHEA:13017]

Sub-pathway: UMP from uridine
Step 1 of 1: uridine/cytidine kinase (EC 2.7.1.48). Genes: udk (C472_00935, M0E1H3)
  cytidine + ATP = CMP + ADP + H(+) [RHEA:24674]
  uridine + ATP = UMP + ADP + H(+) [RHEA:16825]
